Organism: Tripterygium wilfordii
Source: MapMan bin assignment (PLAZA 5.0)

Genes assigned to this bin (1):
- TWI14G0970

MapMan bin: DNA damage response > base excision repair (BER) > apurinic/apyrimidinic (AP) endonuclease activities > AP-endonuclease (APE1)
Identifier: 14.5.10.1
Parent bin: DNA damage response > base excision repair (BER) > apurinic/apyrimidinic (AP) endonuclease activities
